Resolution of D-Loop Structures

Organism: Rattus norvegicus
Source: Reactome R-RNO-5693537

Inferred computationally, by protein orthology, from the curated human pathway; names of forms and residue numbers follow that pathway's proteins.

References, PMID: 12902160, 20965415

Parent pathway: HDR through Homologous Recombination (HRR)
Contains the pathways:
- Resolution of D-loop Structures through Holliday Junction Intermediates

Members (sub-pathways included) (33): Atm, B5DF04, Bard1, Blm, Brca1, Brca2, Brip1, Dna2, Eme1, Eme2, Exo1, Fignl1, Firrm, Gen1, Kat5, Mre11, Mus81, Nbn, Palb2, Rad50, Rad51ap1, Rad51b, Rad51c, Rbbp8, Rmi1, Rmi2, Slx1b, Slx4, Spidr, Top3a, Wrn, Xrcc2, Xrcc3